A KEGG organism pathway
Organism: Streptococcus koreensis (Prokaryotes > Bacteria > Bacilli > Streptococcus)
The steps and any description are KEGG's general ones. This genome's genes are matched to them by orthology.

## Reaction sequence 1
1) Dimethylallyl diphosphate + Isopentenyl diphosphate => Geranyl diphosphate. Dimethylallyl diphosphate + Isopentenyl diphosphate <=> Diphosphate + Geranyl diphosphate (R01658, EC 2.5.1.1). Catalysed by geranylgeranyl diphosphate synthase, type II: D7D50_00055.
2) Geranyl diphosphate + Isopentenyl diphosphate => trans,trans-Farnesyl diphosphate. Geranyl diphosphate + Isopentenyl diphosphate <=> Diphosphate + trans,trans-Farnesyl diphosphate (R02003, EC 2.5.1.10). Catalysed by geranylgeranyl diphosphate synthase, type II: D7D50_00055.
3) trans,trans-Farnesyl diphosphate + Isopentenyl diphosphate => Geranylgeranyl diphosphate. trans,trans-Farnesyl diphosphate + Isopentenyl diphosphate <=> Diphosphate + Geranylgeranyl diphosphate (R02061, EC 2.5.1.29). Catalysed by geranylgeranyl diphosphate synthase, type II: D7D50_00055.

## Reaction sequence 2 (genes listed for only part of it)
1) Acetyl-CoA <=> Acetoacetyl-CoA. Reaction R00238. No gene is listed for this step.
2) Acetoacetyl-CoA + Acetyl-CoA => (S)-3-Hydroxy-3-methylglutaryl-CoA. (S)-3-Hydroxy-3-methylglutaryl-CoA + CoA <=> Acetyl-CoA + H2O + Acetoacetyl-CoA (R01978, EC 2.3.3.10). Catalysed by hydroxymethylglutaryl-CoA synthase: D7D50_04470.
3) (S)-3-Hydroxy-3-methylglutaryl-CoA => (R)-Mevalonate. Reaction R02082. No gene is listed for this step.
4) (R)-Mevalonate => (R)-5-Phosphomevalonate. ATP + (R)-Mevalonate <=> ADP + (R)-5-Phosphomevalonate (R02245, EC 2.7.1.36). Catalysed by mevalonate kinase: mvk (D7D50_04445).
5) (R)-5-Phosphomevalonate => (R)-5-Diphosphomevalonate. ATP + (R)-5-Phosphomevalonate <=> ADP + (R)-5-Diphosphomevalonate (R03245, EC 2.7.4.2). Catalysed by phosphomevalonate kinase: D7D50_04455.
6) (R)-5-Diphosphomevalonate => Isopentenyl diphosphate. ATP + (R)-5-Diphosphomevalonate <=> ADP + Orthophosphate + Isopentenyl diphosphate + CO2 (R01121, EC 4.1.1.33). Catalysed by diphosphomevalonate decarboxylase: mvaD (D7D50_04450).
7) Isopentenyl diphosphate <=> Dimethylallyl diphosphate (R01123, EC 5.3.3.2). Catalysed by isopentenyl-diphosphate Delta-isomerase: D7D50_04460.

## Further reactions
* (S)-3-Hydroxy-3-methylglutaryl-CoA <=> (R)-Mevalonate. (R)-Mevalonate + CoA + 2 NAD+ <=> (S)-3-Hydroxy-3-methylglutaryl-CoA + 2 NADH + 2 H+ (R02081, EC 1.1.1.88). Catalysed by hydroxymethylglutaryl-CoA reductase: D7D50_04465.
* trans,trans-Farnesyl diphosphate => di-trans,poly-cis-Undecaprenyl diphosphate. trans,trans-Farnesyl diphosphate + 8 Isopentenyl diphosphate <=> di-trans,poly-cis-Undecaprenyl diphosphate + 8 Diphosphate (R06447, EC 2.5.1.31). Catalysed by undecaprenyl diphosphate synthase: D7D50_01490.

Name of this pathway: Terpenoid backbone biosynthesis - Streptococcus koreensis
KEGG pathway ski00900
Class: Metabolism > Metabolism of terpenoids and polyketides

Terpenoids, also known as isoprenoids, are a large class of natural products consisting of isoprene (C5) units. There are two biosynthetic pathways, the mevalonate pathway and the non-mevalonate pathway or the MEP/DOXP pathway, for the terpenoid building blocks: isopentenyl diphosphate (IPP) and dimethylallyl diphosphate (DMAPP). The action of prenyltransferases then generates higher-order building blocks: geranyl diphosphate (GPP), farsenyl diphosphate (FPP), and geranylgeranyl diphosphate (GGPP), which are the precursors of monoterpenoids (C10), sesquiterpenoids (C15), and diterpenoids (C20), respectively. Condensation of these building blocks gives rise to the precursors of sterols (C30) and carotenoids (C40). The MEP/DOXP pathway is absent in higher animals and fungi, but in green plants the MEP/DOXP and mevalonate pathways co-exist in separate cellular compartments. The MEP/DOXP pathway, operating in the plastids, is responsible for the formation of essential oil monoterpenes and linalyl acetate, some sesquiterpenes, diterpenes, and carotenoids and phytol. The mevalonate pathway, operating in the cytosol, gives rise to triterpenes, sterols, and most sesquiterpenes.

## Modules complete in this genome
* C10-C20 isoprenoid biosynthesis, bacteria (M00364)
